# gene00975-v1.0-hybrid targets

Organism: Fragaria vesca
Source: PlantRegMap
Method: promoter motif matches that lie in conserved elements or pass the FunTFBS conservation filter

Targets with a functional binding site (FunTFBS) (152):
gene00540-v1.0-hybrid gene01194-v1.0-hybrid gene01235-v1.0-hybrid gene01326-v1.0-hybrid gene01715-v1.0-hybrid gene01721-v1.0-hybrid gene01769-v1.0-hybrid gene01896-v1.0-hybrid gene02093-v1.0-hybrid gene02387-v1.0-hybrid gene02470-v1.0-hybrid gene02684-v1.0-hybrid gene03563-v1.0-hybrid gene03708-v1.0-hybrid gene03876-v1.0-hybrid gene03973-v1.0-hybrid gene03979-v1.0-hybrid gene04197-v1.0-hybrid gene04260-v1.0-hybrid gene04306-v1.0-hybrid gene04372-v1.0-hybrid gene04410-v1.0-hybrid gene04472-v1.0-hybrid gene04506-v1.0-hybrid gene04555-v1.0-hybrid
gene05040-v1.0-hybrid gene05358-v1.0-hybrid gene05481-v1.0-hybrid gene05549-v1.0-hybrid gene05550-v1.0-hybrid gene05598-v1.0-hybrid gene06348-v1.0-hybrid gene06637-v1.0-hybrid gene06689-v1.0-hybrid gene06890-v1.0-hybrid gene07504-v1.0-hybrid gene07616-v1.0-hybrid gene07742-v1.0-hybrid gene07900-v1.0-hybrid gene08077-v1.0-hybrid gene08568-v1.0-hybrid gene08663-v1.0-hybrid gene08720-v1.0-hybrid gene09494-v1.0-hybrid gene09563-v1.0-hybrid gene10487-v1.0-hybrid gene11313-v1.0-hybrid gene12518-v1.0-hybrid gene12685-v1.0-hybrid gene13037-v1.0-hybrid
gene13195-v1.0-hybrid gene13225-v1.0-hybrid gene13456-v1.0-hybrid gene13826-v1.0-hybrid gene14537-v1.0-hybrid gene14546-v1.0-hybrid gene14769-v1.0-hybrid gene15173-v1.0-hybrid gene15223-v1.0-hybrid gene15603-v1.0-hybrid gene15721-v1.0-hybrid gene15747-v1.0-hybrid gene16040-v1.0-hybrid gene16466-v1.0-hybrid gene16497-v1.0-hybrid gene16572-v1.0-hybrid gene17041-v1.0-hybrid gene17366-v1.0-hybrid gene17424-v1.0-hybrid gene17506-v1.0-hybrid gene17651-v1.0-hybrid gene17652-v1.0-hybrid gene17938-v1.0-hybrid gene18087-v1.0-hybrid gene18855-v1.0-hybrid
gene19490-v1.0-hybrid gene19590-v1.0-hybrid gene20117-v1.0-hybrid gene20255-v1.0-hybrid gene20461-v1.0-hybrid gene20462-v1.0-hybrid gene20600-v1.0-hybrid gene20913-v1.0-hybrid gene20914-v1.0-hybrid gene20990-v1.0-hybrid gene21265-v1.0-hybrid gene21280-v1.0-hybrid gene21430-v1.0-hybrid gene22003-v1.0-hybrid gene22004-v1.0-hybrid gene22467-v1.0-hybrid gene22499-v1.0-hybrid gene22744-v1.0-hybrid gene22767-v1.0-hybrid gene22862-v1.0-hybrid gene23111-v1.0-hybrid gene23253-v1.0-hybrid gene23392-v1.0-hybrid gene23581-v1.0-hybrid gene23797-v1.0-hybrid
gene23903-v1.0-hybrid gene24032-v1.0-hybrid gene24056-v1.0-hybrid gene24076-v1.0-hybrid gene24324-v1.0-hybrid gene24654-v1.0-hybrid gene24807-v1.0-hybrid gene24808-v1.0-hybrid gene24932-v1.0-hybrid gene24962-v1.0-hybrid gene25488-v1.0-hybrid gene25595-v1.0-hybrid gene25596-v1.0-hybrid gene25643-v1.0-hybrid gene25705-v1.0-hybrid gene25883-v1.0-hybrid gene25907-v1.0-hybrid gene25920-v1.0-hybrid gene26325-v1.0-hybrid gene26422-v1.0-hybrid gene26423-v1.0-hybrid gene26519-v1.0-hybrid gene26665-v1.0-hybrid gene26786-v1.0-hybrid gene26787-v1.0-hybrid
gene27084-v1.0-hybrid gene28229-v1.0-hybrid gene28306-v1.0-hybrid gene28351-v1.0-hybrid gene28948-v1.0-hybrid gene28949-v1.0-hybrid gene28997-v1.0-hybrid gene29462-v1.0-hybrid gene29498-v1.0-hybrid gene29836-v1.0-hybrid gene30285-v1.0-hybrid gene30456-v1.0-hybrid gene30522-v1.0-hybrid gene30747-v1.0-hybrid gene30837-v1.0-hybrid gene31204-v1.0-hybrid gene31485-v1.0-hybrid gene31794-v1.0-hybrid gene31806-v1.0-hybrid gene31856-v1.0-hybrid gene32089-v1.0-hybrid gene32129-v1.0-hybrid gene32139-v1.0-hybrid gene32641-v1.0-hybrid gene32642-v1.0-hybrid
gene32657-v1.0-hybrid gene32677-v1.0-hybrid

Targets with a motif in a conserved element (667):
gene14994-v1.0-hybrid, gene15537-v1.0-hybrid, gene04480-v1.0-hybrid, gene31556-v1.0-hybrid, gene20730-v1.0-hybrid, gene08991-v1.0-hybrid, gene09642-v1.0-hybrid, gene26842-v1.0-hybrid, gene07941-v1.0-hybrid, gene09104-v1.0-hybrid, gene27510-v1.0-hybrid, gene20921-v1.0-hybrid, gene24293-v1.0-hybrid, gene28436-v1.0-hybrid, gene27474-v1.0-hybrid, gene06588-v1.0-hybrid, gene31428-v1.0-hybrid, gene03403-v1.0-hybrid, gene03276-v1.0-hybrid, gene12058-v1.0-hybrid, gene08152-v1.0-hybrid, gene11286-v1.0-hybrid, gene03729-v1.0-hybrid, gene11714-v1.0-hybrid, gene00598-v1.0-hybrid,
gene31297-v1.0-hybrid, gene32338-v1.0-hybrid, gene27778-v1.0-hybrid, gene11482-v1.0-hybrid, gene19447-v1.0-hybrid, gene17879-v1.0-hybrid, gene23980-v1.0-hybrid, gene30665-v1.0-hybrid, gene00602-v1.0-hybrid, gene06068-v1.0-hybrid, gene28547-v1.0-hybrid, gene18103-v1.0-hybrid, gene01900-v1.0-hybrid, gene10508-v1.0-hybrid, gene30201-v1.0-hybrid, gene05024-v1.0-hybrid, gene05183-v1.0-hybrid, gene26546-v1.0-hybrid, gene10380-v1.0-hybrid, gene18778-v1.0-hybrid, gene24994-v1.0-hybrid, gene27599-v1.0-hybrid, gene10820-v1.0-hybrid, gene29654-v1.0-hybrid, gene15309-v1.0-hybrid,
gene03888-v1.0-hybrid, gene10870-v1.0-hybrid, gene22075-v1.0-hybrid, gene19588-v1.0-hybrid, gene34140-v1.0-hybrid, gene15510-v1.0-hybrid, gene09209-v1.0-hybrid, gene11777-v1.0-hybrid, gene29721-v1.0-hybrid, gene26015-v1.0-hybrid, gene19486-v1.0-hybrid, gene04883-v1.0-hybrid, gene00230-v1.0-hybrid, gene13173-v1.0-hybrid, gene11266-v1.0-hybrid, gene23871-v1.0-hybrid, gene29743-v1.0-hybrid, gene12464-v1.0-hybrid, gene15544-v1.0-hybrid, gene27462-v1.0-hybrid, gene21963-v1.0-hybrid, gene16968-v1.0-hybrid, gene26198-v1.0-hybrid, gene17613-v1.0-hybrid, gene01667-v1.0-hybrid,
gene34169-v1.0-hybrid, gene13078-v1.0-hybrid, gene09102-v1.0-hybrid, gene03793-v1.0-hybrid, gene08075-v1.0-hybrid, gene01492-v1.0-hybrid, gene07703-v1.0-hybrid, gene26285-v1.0-hybrid, gene21367-v1.0-hybrid, gene19750-v1.0-hybrid, gene23256-v1.0-hybrid, gene32527-v1.0-hybrid, gene01041-v1.0-hybrid, gene11124-v1.0-hybrid, gene31679-v1.0-hybrid, gene27722-v1.0-hybrid, gene06871-v1.0-hybrid, gene15620-v1.0-hybrid, gene05182-v1.0-hybrid, gene13513-v1.0-hybrid, gene02355-v1.0-hybrid, gene27269-v1.0-hybrid, gene14884-v1.0-hybrid, gene21590-v1.0-hybrid, gene26909-v1.0-hybrid,
gene11996-v1.0-hybrid, gene26130-v1.0-hybrid, gene11106-v1.0-hybrid, gene16058-v1.0-hybrid, gene13349-v1.0-hybrid, gene11298-v1.0-hybrid, gene00274-v1.0-hybrid, gene28151-v1.0-hybrid, gene16338-v1.0-hybrid, gene16525-v1.0-hybrid, gene22034-v1.0-hybrid, gene28189-v1.0-hybrid, gene10960-v1.0-hybrid, gene16798-v1.0-hybrid, gene13762-v1.0-hybrid, gene24894-v1.0-hybrid, gene26643-v1.0-hybrid, gene05765-v1.0-hybrid, gene02447-v1.0-hybrid, gene04385-v1.0-hybrid, gene24369-v1.0-hybrid, gene28393-v1.0-hybrid, gene31535-v1.0-hybrid, gene05275-v1.0-hybrid, gene05698-v1.0-hybrid,
gene12492-v1.0-hybrid, gene09606-v1.0-hybrid, gene02616-v1.0-hybrid, gene10138-v1.0-hybrid, gene33878-v1.0-hybrid, gene11610-v1.0-hybrid, gene15954-v1.0-hybrid, gene08371-v1.0-hybrid, gene32303-v1.0-hybrid, gene11761-v1.0-hybrid, gene31013-v1.0-hybrid, gene18214-v1.0-hybrid, gene30273-v1.0-hybrid, gene03279-v1.0-hybrid, gene07328-v1.0-hybrid, gene18348-v1.0-hybrid, gene11086-v1.0-hybrid, gene02142-v1.0-hybrid, gene12346-v1.0-hybrid, gene08741-v1.0-hybrid, gene12793-v1.0-hybrid, gene03695-v1.0-hybrid, gene28947-v1.0-hybrid, gene04392-v1.0-hybrid, gene06570-v1.0-hybrid,
gene24010-v1.0-hybrid, gene31205-v1.0-hybrid, gene31841-v1.0-hybrid, gene21025-v1.0-hybrid, gene16505-v1.0-hybrid, gene05093-v1.0-hybrid, gene10107-v1.0-hybrid, gene17975-v1.0-hybrid, gene17076-v1.0-hybrid, gene30426-v1.0-hybrid, gene18431-v1.0-hybrid, gene27762-v1.0-hybrid, gene29711-v1.0-hybrid, gene30063-v1.0-hybrid, gene25550-v1.0-hybrid, gene24882-v1.0-hybrid, gene07970-v1.0-hybrid, gene12500-v1.0-hybrid, gene11995-v1.0-hybrid, gene01328-v1.0-hybrid, gene29702-v1.0-hybrid, gene31192-v1.0-hybrid, gene26241-v1.0-hybrid, gene14668-v1.0-hybrid, gene12473-v1.0-hybrid,
gene00528-v1.0-hybrid, gene24744-v1.0-hybrid, gene09542-v1.0-hybrid, gene07957-v1.0-hybrid, gene13502-v1.0-hybrid, gene27750-v1.0-hybrid, gene00261-v1.0-hybrid, gene30382-v1.0-hybrid, gene14684-v1.0-hybrid, gene12352-v1.0-hybrid, gene17835-v1.0-hybrid, gene24407-v1.0-hybrid, gene30367-v1.0-hybrid, gene23660-v1.0-hybrid, gene03165-v1.0-hybrid, gene11762-v1.0-hybrid, gene11625-v1.0-hybrid, gene01612-v1.0-hybrid, gene25305-v1.0-hybrid, gene02498-v1.0-hybrid, gene16168-v1.0-hybrid, gene26854-v1.0-hybrid, gene32263-v1.0-hybrid, gene04420-v1.0-hybrid, gene23367-v1.0-hybrid,
gene09726-v1.0-hybrid, gene23252-v1.0-hybrid, gene29451-v1.0-hybrid, gene01669-v1.0-hybrid, gene03870-v1.0-hybrid, gene04790-v1.0-hybrid, gene23515-v1.0-hybrid, gene21292-v1.0-hybrid, gene05304-v1.0-hybrid, gene14924-v1.0-hybrid, gene10639-v1.0-hybrid, gene15051-v1.0-hybrid, gene28188-v1.0-hybrid, gene22646-v1.0-hybrid, gene10536-v1.0-hybrid, gene20588-v1.0-hybrid, gene27809-v1.0-hybrid, gene21782-v1.0-hybrid, gene05076-v1.0-hybrid, gene18714-v1.0-hybrid, gene08049-v1.0-hybrid, gene09397-v1.0-hybrid, gene14669-v1.0-hybrid, gene10243-v1.0-hybrid, gene30850-v1.0-hybrid,
gene15142-v1.0-hybrid, gene21521-v1.0-hybrid, gene03571-v1.0-hybrid, gene15485-v1.0-hybrid, gene23720-v1.0-hybrid, gene10853-v1.0-hybrid, gene26958-v1.0-hybrid, gene13267-v1.0-hybrid, gene24689-v1.0-hybrid, gene10855-v1.0-hybrid, gene11222-v1.0-hybrid, gene32298-v1.0-hybrid, gene12400-v1.0-hybrid, gene16695-v1.0-hybrid, gene34429-v1.0-hybrid, gene25718-v1.0-hybrid, gene28415-v1.0-hybrid, gene24362-v1.0-hybrid, gene16806-v1.0-hybrid, gene28471-v1.0-hybrid, gene14564-v1.0-hybrid, gene07931-v1.0-hybrid, gene26022-v1.0-hybrid, gene06045-v1.0-hybrid, gene28605-v1.0-hybrid,
gene20860-v1.0-hybrid, gene04941-v1.0-hybrid, gene05664-v1.0-hybrid, gene06334-v1.0-hybrid, gene34335-v1.0-hybrid, gene27209-v1.0-hybrid, gene07068-v1.0-hybrid, gene00641-v1.0-hybrid, gene04305-v1.0-hybrid, gene00583-v1.0-hybrid, gene02658-v1.0-hybrid, gene06318-v1.0-hybrid, gene26950-v1.0-hybrid, gene30039-v1.0-hybrid, gene28838-v1.0-hybrid, gene24310-v1.0-hybrid, gene11383-v1.0-hybrid, gene23352-v1.0-hybrid, gene11224-v1.0-hybrid, gene25729-v1.0-hybrid, gene22945-v1.0-hybrid, gene24425-v1.0-hybrid, gene29062-v1.0-hybrid, gene23878-v1.0-hybrid, gene26124-v1.0-hybrid,
gene11021-v1.0-hybrid, gene22529-v1.0-hybrid, gene14630-v1.0-hybrid, gene23530-v1.0-hybrid, gene28196-v1.0-hybrid, gene15487-v1.0-hybrid, gene00881-v1.0-hybrid, gene20979-v1.0-hybrid, gene09858-v1.0-hybrid, gene13166-v1.0-hybrid, gene31427-v1.0-hybrid, gene20864-v1.0-hybrid, gene26538-v1.0-hybrid, gene29864-v1.0-hybrid, gene19706-v1.0-hybrid, gene02450-v1.0-hybrid, gene15458-v1.0-hybrid, gene01761-v1.0-hybrid, gene24679-v1.0-hybrid, gene09015-v1.0-hybrid, gene21705-v1.0-hybrid, gene26866-v1.0-hybrid, gene08322-v1.0-hybrid, gene02700-v1.0-hybrid, gene09295-v1.0-hybrid,
gene09385-v1.0-hybrid, gene06384-v1.0-hybrid, gene14691-v1.0-hybrid, gene13254-v1.0-hybrid, gene16780-v1.0-hybrid, gene33942-v1.0-hybrid, gene31023-v1.0-hybrid, gene21644-v1.0-hybrid, gene34377-v1.0-hybrid, gene26333-v1.0-hybrid, gene31086-v1.0-hybrid, gene34972-v1.0-hybrid, gene08448-v1.0-hybrid, gene08592-v1.0-hybrid, gene00882-v1.0-hybrid, gene17888-v1.0-hybrid, gene14683-v1.0-hybrid, gene20651-v1.0-hybrid, gene09076-v1.0-hybrid, gene15289-v1.0-hybrid, gene09384-v1.0-hybrid, gene15035-v1.0-hybrid, gene10699-v1.0-hybrid, gene22500-v1.0-hybrid, gene07688-v1.0-hybrid,
gene28589-v1.0-hybrid, gene05110-v1.0-hybrid, gene26245-v1.0-hybrid, gene26478-v1.0-hybrid, gene29850-v1.0-hybrid, gene18861-v1.0-hybrid, gene27613-v1.0-hybrid, gene27060-v1.0-hybrid, gene23863-v1.0-hybrid, gene09525-v1.0-hybrid, gene06693-v1.0-hybrid, gene18387-v1.0-hybrid, gene14915-v1.0-hybrid, gene08489-v1.0-hybrid, gene07892-v1.0-hybrid, gene08430-v1.0-hybrid, gene11555-v1.0-hybrid, gene22205-v1.0-hybrid, gene08580-v1.0-hybrid, gene07968-v1.0-hybrid, gene29701-v1.0-hybrid, gene11572-v1.0-hybrid, gene20830-v1.0-hybrid, gene14808-v1.0-hybrid, gene01569-v1.0-hybrid,
gene28516-v1.0-hybrid, gene03427-v1.0-hybrid, gene15016-v1.0-hybrid, gene34948-v1.0-hybrid, gene08917-v1.0-hybrid, gene29584-v1.0-hybrid, gene03677-v1.0-hybrid, gene28068-v1.0-hybrid, gene24490-v1.0-hybrid, gene19519-v1.0-hybrid, gene31845-v1.0-hybrid, gene03969-v1.0-hybrid, gene16057-v1.0-hybrid, gene02045-v1.0-hybrid, gene09020-v1.0-hybrid, gene11335-v1.0-hybrid, gene30893-v1.0-hybrid, gene28268-v1.0-hybrid, gene26862-v1.0-hybrid, gene24024-v1.0-hybrid, gene03069-v1.0-hybrid, gene00545-v1.0-hybrid, gene08502-v1.0-hybrid, gene19225-v1.0-hybrid, gene29460-v1.0-hybrid,
gene02575-v1.0-hybrid, gene18049-v1.0-hybrid, gene23876-v1.0-hybrid, gene02257-v1.0-hybrid, gene03626-v1.0-hybrid, gene12769-v1.0-hybrid, gene20793-v1.0-hybrid, gene22755-v1.0-hybrid, gene23498-v1.0-hybrid, gene05013-v1.0-hybrid, gene08737-v1.0-hybrid, gene26297-v1.0-hybrid, gene21343-v1.0-hybrid, gene11483-v1.0-hybrid, gene28193-v1.0-hybrid, gene20366-v1.0-hybrid, gene22809-v1.0-hybrid, gene13722-v1.0-hybrid, gene00866-v1.0-hybrid, gene30766-v1.0-hybrid, gene24405-v1.0-hybrid, gene09811-v1.0-hybrid, gene03575-v1.0-hybrid, gene30204-v1.0-hybrid, gene28603-v1.0-hybrid,
gene30882-v1.0-hybrid, gene19573-v1.0-hybrid, gene03406-v1.0-hybrid, gene27000-v1.0-hybrid, gene31213-v1.0-hybrid, gene03445-v1.0-hybrid, gene11750-v1.0-hybrid, gene19580-v1.0-hybrid, gene15315-v1.0-hybrid, gene06018-v1.0-hybrid, gene23549-v1.0-hybrid, gene01546-v1.0-hybrid, gene03278-v1.0-hybrid, gene32051-v1.0-hybrid, gene20251-v1.0-hybrid, gene10854-v1.0-hybrid, gene29043-v1.0-hybrid, gene24620-v1.0-hybrid, gene13925-v1.0-hybrid, gene30928-v1.0-hybrid, gene16157-v1.0-hybrid, gene21168-v1.0-hybrid, gene26865-v1.0-hybrid, gene30715-v1.0-hybrid, gene06747-v1.0-hybrid,
gene00784-v1.0-hybrid, gene04414-v1.0-hybrid, gene04946-v1.0-hybrid, gene28343-v1.0-hybrid, gene21597-v1.0-hybrid, gene31491-v1.0-hybrid, gene04538-v1.0-hybrid, gene14707-v1.0-hybrid, gene27871-v1.0-hybrid, gene13199-v1.0-hybrid, gene20296-v1.0-hybrid, gene30179-v1.0-hybrid, gene13812-v1.0-hybrid, gene24272-v1.0-hybrid, gene29150-v1.0-hybrid, gene25276-v1.0-hybrid, gene31111-v1.0-hybrid, gene09755-v1.0-hybrid, gene12376-v1.0-hybrid, gene13266-v1.0-hybrid, gene06719-v1.0-hybrid, gene28208-v1.0-hybrid, gene30261-v1.0-hybrid, gene13176-v1.0-hybrid, gene05400-v1.0-hybrid,
gene21532-v1.0-hybrid, gene15221-v1.0-hybrid, gene20965-v1.0-hybrid, gene01163-v1.0-hybrid, gene21620-v1.0-hybrid, gene20736-v1.0-hybrid, gene04947-v1.0-hybrid, gene03763-v1.0-hybrid, gene13611-v1.0-hybrid, gene07687-v1.0-hybrid, gene25139-v1.0-hybrid, gene12528-v1.0-hybrid, gene19476-v1.0-hybrid, gene03653-v1.0-hybrid, gene07643-v1.0-hybrid, gene20534-v1.0-hybrid, gene10174-v1.0-hybrid, gene19226-v1.0-hybrid, gene25796-v1.0-hybrid, gene30370-v1.0-hybrid, gene26054-v1.0-hybrid, gene15581-v1.0-hybrid, gene16526-v1.0-hybrid, gene22058-v1.0-hybrid, gene08048-v1.0-hybrid,
gene09051-v1.0-hybrid, gene02485-v1.0-hybrid, gene21247-v1.0-hybrid, gene27559-v1.0-hybrid, gene10624-v1.0-hybrid, gene30694-v1.0-hybrid, gene04481-v1.0-hybrid, gene21266-v1.0-hybrid, gene10055-v1.0-hybrid, gene07912-v1.0-hybrid, gene19994-v1.0-hybrid, gene28315-v1.0-hybrid, gene25633-v1.0-hybrid, gene12269-v1.0-hybrid, gene08542-v1.0-hybrid, gene03913-v1.0-hybrid, gene11101-v1.0-hybrid, gene14770-v1.0-hybrid, gene20075-v1.0-hybrid, gene23733-v1.0-hybrid, gene21064-v1.0-hybrid, gene13177-v1.0-hybrid, gene08000-v1.0-hybrid, gene31985-v1.0-hybrid, gene30803-v1.0-hybrid,
gene11030-v1.0-hybrid, gene26647-v1.0-hybrid, gene24044-v1.0-hybrid, gene16683-v1.0-hybrid, gene02520-v1.0-hybrid, gene06451-v1.0-hybrid, gene08349-v1.0-hybrid, gene02672-v1.0-hybrid, gene14787-v1.0-hybrid, gene08365-v1.0-hybrid, gene08600-v1.0-hybrid, gene07930-v1.0-hybrid, gene07488-v1.0-hybrid, gene07415-v1.0-hybrid, gene09248-v1.0-hybrid, gene31091-v1.0-hybrid, gene24174-v1.0-hybrid, gene07441-v1.0-hybrid, gene30602-v1.0-hybrid, gene33888-v1.0-hybrid, gene00876-v1.0-hybrid, gene34637-v1.0-hybrid, gene23431-v1.0-hybrid, gene02046-v1.0-hybrid, gene09862-v1.0-hybrid,
gene29739-v1.0-hybrid, gene08785-v1.0-hybrid, gene15420-v1.0-hybrid, gene10962-v1.0-hybrid, gene19634-v1.0-hybrid, gene18326-v1.0-hybrid, gene11618-v1.0-hybrid, gene12762-v1.0-hybrid, gene10890-v1.0-hybrid, gene15994-v1.0-hybrid, gene06374-v1.0-hybrid, gene26733-v1.0-hybrid, gene01361-v1.0-hybrid, gene29738-v1.0-hybrid, gene02598-v1.0-hybrid, gene23712-v1.0-hybrid, gene34745-v1.0-hybrid, gene22408-v1.0-hybrid, gene13538-v1.0-hybrid, gene11256-v1.0-hybrid, gene19444-v1.0-hybrid, gene23516-v1.0-hybrid, gene07939-v1.0-hybrid, gene09174-v1.0-hybrid, gene05978-v1.0-hybrid,
gene20983-v1.0-hybrid, gene22410-v1.0-hybrid, gene07556-v1.0-hybrid, gene03362-v1.0-hybrid, gene08771-v1.0-hybrid, gene31984-v1.0-hybrid, gene21415-v1.0-hybrid, gene25797-v1.0-hybrid, gene31087-v1.0-hybrid, gene22427-v1.0-hybrid, gene22903-v1.0-hybrid, gene21361-v1.0-hybrid, gene10379-v1.0-hybrid, gene28703-v1.0-hybrid, gene32457-v1.0-hybrid, gene09932-v1.0-hybrid, gene21733-v1.0-hybrid, gene29569-v1.0-hybrid, gene25786-v1.0-hybrid, gene31853-v1.0-hybrid, gene32651-v1.0-hybrid, gene25099-v1.0-hybrid, gene34841-v1.0-hybrid, gene30526-v1.0-hybrid, gene10601-v1.0-hybrid,
gene12612-v1.0-hybrid, gene03690-v1.0-hybrid, gene18107-v1.0-hybrid, gene13904-v1.0-hybrid, gene16091-v1.0-hybrid, gene06418-v1.0-hybrid, gene02728-v1.0-hybrid, gene21213-v1.0-hybrid, gene04186-v1.0-hybrid, gene32379-v1.0-hybrid, gene11389-v1.0-hybrid, gene00539-v1.0-hybrid, gene12110-v1.0-hybrid, gene13299-v1.0-hybrid, gene30315-v1.0-hybrid, gene27851-v1.0-hybrid, gene11557-v1.0-hybrid, gene30914-v1.0-hybrid, gene15987-v1.0-hybrid, gene15222-v1.0-hybrid, gene30915-v1.0-hybrid, gene09478-v1.0-hybrid, gene08632-v1.0-hybrid, gene09338-v1.0-hybrid, gene28656-v1.0-hybrid,
gene12076-v1.0-hybrid, gene19891-v1.0-hybrid, gene02236-v1.0-hybrid, gene19583-v1.0-hybrid, gene15240-v1.0-hybrid, gene20329-v1.0-hybrid, gene31212-v1.0-hybrid, gene18343-v1.0-hybrid, gene16362-v1.0-hybrid, gene28594-v1.0-hybrid, gene09578-v1.0-hybrid, gene08695-v1.0-hybrid, gene02228-v1.0-hybrid, gene29463-v1.0-hybrid, gene23657-v1.0-hybrid, gene03639-v1.0-hybrid, gene15124-v1.0-hybrid, gene24619-v1.0-hybrid, gene18253-v1.0-hybrid, gene21431-v1.0-hybrid, gene11505-v1.0-hybrid, gene05557-v1.0-hybrid, gene26279-v1.0-hybrid, gene34580-v1.0-hybrid, gene05646-v1.0-hybrid,
gene29555-v1.0-hybrid, gene14239-v1.0-hybrid, gene15779-v1.0-hybrid, gene06696-v1.0-hybrid, gene23197-v1.0-hybrid, gene11045-v1.0-hybrid, gene10849-v1.0-hybrid, gene08770-v1.0-hybrid, gene30622-v1.0-hybrid, gene08599-v1.0-hybrid, gene21741-v1.0-hybrid, gene15288-v1.0-hybrid, gene25122-v1.0-hybrid, gene24054-v1.0-hybrid, gene09805-v1.0-hybrid, gene30796-v1.0-hybrid, gene11376-v1.0-hybrid, gene18005-v1.0-hybrid, gene29554-v1.0-hybrid, gene17114-v1.0-hybrid, gene31191-v1.0-hybrid, gene26562-v1.0-hybrid, gene25579-v1.0-hybrid, gene16777-v1.0-hybrid, gene10081-v1.0-hybrid,
gene01113-v1.0-hybrid, gene21395-v1.0-hybrid, gene24433-v1.0-hybrid, gene19376-v1.0-hybrid, gene32409-v1.0-hybrid, gene11263-v1.0-hybrid, gene13903-v1.0-hybrid, gene26055-v1.0-hybrid, gene21570-v1.0-hybrid, gene19158-v1.0-hybrid, gene25785-v1.0-hybrid, gene18508-v1.0-hybrid, gene25656-v1.0-hybrid, gene30681-v1.0-hybrid, gene24858-v1.0-hybrid, gene03179-v1.0-hybrid, gene11375-v1.0-hybrid
